Regulon: Aco014780 targets (part 1 of 5)
Species: Ananas comosus
Database: PlantRegMap
Method: promoter scan with the factor's binding motif, no further support

Genes with the motif in their promoter (12817):
Aco000006, Aco000007, Aco000011, Aco000013, Aco000014, Aco000015, Aco000023, Aco000025, Aco000027, Aco000030, Aco000034, Aco000037, Aco000039, Aco000045, Aco000046, Aco000047, Aco000050, Aco000051, Aco000054, Aco000060, Aco000062, Aco000064, Aco000066, Aco000067, Aco000068,
Aco000069, Aco000070, Aco000072, Aco000073, Aco000074, Aco000075, Aco000076, Aco000078, Aco000079, Aco000081, Aco000085, Aco000086, Aco000087, Aco000088, Aco000089, Aco000090, Aco000092, Aco000094, Aco000095, Aco000098, Aco000101, Aco000106, Aco000108, Aco000109, Aco000110,
Aco000111, Aco000112, Aco000113, Aco000114, Aco000118, Aco000119, Aco000120, Aco000121, Aco000123, Aco000125, Aco000127, Aco000129, Aco000130, Aco000131, Aco000133, Aco000134, Aco000135, Aco000137, Aco000139, Aco000140, Aco000141, Aco000145, Aco000146, Aco000148, Aco000149,
Aco000150, Aco000151, Aco000152, Aco000153, Aco000154, Aco000155, Aco000157, Aco000158, Aco000168, Aco000169, Aco000170, Aco000171, Aco000172, Aco000173, Aco000175, Aco000176, Aco000178, Aco000179, Aco000181, Aco000182, Aco000184, Aco000188, Aco000189, Aco000192, Aco000194,
Aco000196, Aco000197, Aco000199, Aco000201, Aco000207, Aco000208, Aco000209, Aco000210, Aco000211, Aco000212, Aco000213, Aco000214, Aco000215, Aco000216, Aco000217, Aco000218, Aco000219, Aco000226, Aco000227, Aco000234, Aco000240, Aco000242, Aco000243, Aco000245, Aco000248,
Aco000249, Aco000250, Aco000251, Aco000252, Aco000254, Aco000256, Aco000259, Aco000260, Aco000262, Aco000263, Aco000264, Aco000266, Aco000269, Aco000270, Aco000273, Aco000274, Aco000275, Aco000276, Aco000277, Aco000280, Aco000281, Aco000283, Aco000284, Aco000285, Aco000289,
Aco000290, Aco000291, Aco000292, Aco000293, Aco000295, Aco000297, Aco000298, Aco000299, Aco000301, Aco000302, Aco000304, Aco000305, Aco000306, Aco000309, Aco000311, Aco000312, Aco000316, Aco000317, Aco000322, Aco000323, Aco000324, Aco000325, Aco000329, Aco000333, Aco000334,
Aco000339, Aco000341, Aco000344, Aco000346, Aco000347, Aco000348, Aco000349, Aco000351, Aco000353, Aco000357, Aco000358, Aco000360, Aco000361, Aco000368, Aco000369, Aco000370, Aco000372, Aco000375, Aco000378, Aco000379, Aco000382, Aco000383, Aco000384, Aco000387, Aco000388,
Aco000390, Aco000395, Aco000396, Aco000397, Aco000403, Aco000404, Aco000405, Aco000406, Aco000408, Aco000410, Aco000412, Aco000413, Aco000414, Aco000415, Aco000417, Aco000418, Aco000419, Aco000422, Aco000425, Aco000426, Aco000431, Aco000432, Aco000434, Aco000436, Aco000437,
Aco000440, Aco000441, Aco000444, Aco000447, Aco000457, Aco000458, Aco000460, Aco000461, Aco000462, Aco000463, Aco000465, Aco000466, Aco000467, Aco000468, Aco000469, Aco000472, Aco000474, Aco000476, Aco000479, Aco000481, Aco000484, Aco000486, Aco000487, Aco000488, Aco000489,
Aco000493, Aco000498, Aco000499, Aco000500, Aco000501, Aco000502, Aco000503, Aco000506, Aco000507, Aco000508, Aco000509, Aco000510, Aco000511, Aco000513, Aco000514, Aco000518, Aco000522, Aco000523, Aco000525, Aco000529, Aco000530, Aco000531, Aco000533, Aco000534, Aco000536,
Aco000540, Aco000542, Aco000544, Aco000547, Aco000550, Aco000551, Aco000553, Aco000556, Aco000557, Aco000561, Aco000562, Aco000566, Aco000568, Aco000571, Aco000574, Aco000575, Aco000576, Aco000577, Aco000582, Aco000583, Aco000584, Aco000585, Aco000586, Aco000591, Aco000592,
Aco000595, Aco000598, Aco000599, Aco000600, Aco000603, Aco000607, Aco000608, Aco000609, Aco000610, Aco000611, Aco000614, Aco000617, Aco000618, Aco000619, Aco000620, Aco000621, Aco000622, Aco000623, Aco000626, Aco000627, Aco000629, Aco000630, Aco000633, Aco000634, Aco000636,
Aco000640, Aco000643, Aco000644, Aco000645, Aco000647, Aco000649, Aco000650, Aco000652, Aco000653, Aco000654, Aco000655, Aco000657, Aco000658, Aco000659, Aco000660, Aco000663, Aco000664, Aco000665, Aco000669, Aco000670, Aco000671, Aco000672, Aco000673, Aco000674, Aco000676,
Aco000681, Aco000683, Aco000684, Aco000686, Aco000687, Aco000691, Aco000692, Aco000695, Aco000696, Aco000698, Aco000699, Aco000700, Aco000702, Aco000703, Aco000705, Aco000718, Aco000723, Aco000726, Aco000727, Aco000733, Aco000739, Aco000741, Aco000742, Aco000744, Aco000749,
Aco000750, Aco000751, Aco000752, Aco000766, Aco000767, Aco000768, Aco000769, Aco000770, Aco000772, Aco000774, Aco000782, Aco000785, Aco000786, Aco000788, Aco000790, Aco000791, Aco000793, Aco000798, Aco000802, Aco000804, Aco000806, Aco000807, Aco000808, Aco000810, Aco000811,
Aco000812, Aco000813, Aco000814, Aco000816, Aco000823, Aco000825, Aco000826, Aco000827, Aco000828, Aco000829, Aco000831, Aco000834, Aco000835, Aco000839, Aco000844, Aco000845, Aco000846, Aco000847, Aco000849, Aco000850, Aco000851, Aco000854, Aco000859, Aco000866, Aco000867,
Aco000869, Aco000870, Aco000871, Aco000874, Aco000876, Aco000880, Aco000881, Aco000882, Aco000884, Aco000886, Aco000896, Aco000897, Aco000901, Aco000903, Aco000904, Aco000905, Aco000908, Aco000909, Aco000913, Aco000914, Aco000916, Aco000922, Aco000924, Aco000928, Aco000929,
Aco000930, Aco000931, Aco000933, Aco000934, Aco000942, Aco000946, Aco000948, Aco000950, Aco000951, Aco000953, Aco000956, Aco000957, Aco000962, Aco000964, Aco000965, Aco000966, Aco000968, Aco000970, Aco000972, Aco000975, Aco000979, Aco000981, Aco000983, Aco000984, Aco000986,
Aco000988, Aco000989, Aco000992, Aco000997, Aco001000, Aco001002, Aco001003, Aco001004, Aco001006, Aco001011, Aco001016, Aco001017, Aco001018, Aco001019, Aco001021, Aco001022, Aco001024, Aco001027, Aco001029, Aco001031, Aco001032, Aco001034, Aco001035, Aco001036, Aco001037,
Aco001039, Aco001040, Aco001041, Aco001042, Aco001045, Aco001048, Aco001049, Aco001050, Aco001051, Aco001052, Aco001054, Aco001055, Aco001056, Aco001057, Aco001058, Aco001061, Aco001063, Aco001064, Aco001067, Aco001068, Aco001069, Aco001073, Aco001074, Aco001078, Aco001080,
Aco001084, Aco001086, Aco001088, Aco001092, Aco001093, Aco001095, Aco001096, Aco001107, Aco001113, Aco001114, Aco001115, Aco001119, Aco001120, Aco001127, Aco001130, Aco001131, Aco001133, Aco001135, Aco001136, Aco001140, Aco001145, Aco001147, Aco001150, Aco001151, Aco001152,
Aco001155, Aco001156, Aco001157, Aco001158, Aco001159, Aco001160, Aco001161, Aco001165, Aco001166, Aco001169, Aco001172, Aco001174, Aco001175, Aco001176, Aco001177, Aco001178, Aco001180, Aco001181, Aco001183, Aco001184, Aco001185, Aco001187, Aco001190, Aco001192, Aco001194,
Aco001195, Aco001196, Aco001197, Aco001198, Aco001199, Aco001208, Aco001209, Aco001210, Aco001211, Aco001222, Aco001224, Aco001227, Aco001228, Aco001238, Aco001239, Aco001241, Aco001242, Aco001243, Aco001245, Aco001251, Aco001252, Aco001255, Aco001259, Aco001260, Aco001261,
Aco001263, Aco001265, Aco001266, Aco001267, Aco001268, Aco001269, Aco001274, Aco001281, Aco001282, Aco001283, Aco001286, Aco001291, Aco001292, Aco001294, Aco001295, Aco001298, Aco001299, Aco001302, Aco001303, Aco001304, Aco001305, Aco001306, Aco001310, Aco001313, Aco001320,
Aco001322, Aco001324, Aco001325, Aco001326, Aco001328, Aco001330, Aco001331, Aco001332, Aco001333, Aco001334, Aco001337, Aco001339, Aco001340, Aco001341, Aco001345, Aco001346, Aco001347, Aco001348, Aco001349, Aco001351, Aco001352, Aco001355, Aco001356, Aco001358, Aco001360,
Aco001361, Aco001362, Aco001363, Aco001364, Aco001366, Aco001368, Aco001370, Aco001371, Aco001372, Aco001375, Aco001378, Aco001380, Aco001384, Aco001385, Aco001388, Aco001390, Aco001392, Aco001393, Aco001396, Aco001397, Aco001398, Aco001404, Aco001405, Aco001406, Aco001408,
Aco001409, Aco001410, Aco001411, Aco001412, Aco001414, Aco001415, Aco001416, Aco001420, Aco001422, Aco001423, Aco001426, Aco001429, Aco001431, Aco001432, Aco001434, Aco001435, Aco001437, Aco001438, Aco001439, Aco001441, Aco001443, Aco001444, Aco001446, Aco001450, Aco001451,
Aco001452, Aco001453, Aco001455, Aco001456, Aco001464, Aco001468, Aco001469, Aco001472, Aco001473, Aco001474, Aco001477, Aco001479, Aco001480, Aco001481, Aco001485, Aco001487, Aco001488, Aco001493, Aco001495, Aco001498, Aco001500, Aco001501, Aco001502, Aco001503, Aco001504,
Aco001505, Aco001508, Aco001509, Aco001510, Aco001512, Aco001513, Aco001515, Aco001516, Aco001517, Aco001519, Aco001523, Aco001524, Aco001525, Aco001526, Aco001530, Aco001531, Aco001532, Aco001534, Aco001536, Aco001543, Aco001545, Aco001548, Aco001549, Aco001550, Aco001551,
Aco001552, Aco001553, Aco001554, Aco001555, Aco001557, Aco001558, Aco001559, Aco001560, Aco001562, Aco001563, Aco001564, Aco001567, Aco001568, Aco001570, Aco001572, Aco001573, Aco001574, Aco001575, Aco001576, Aco001578, Aco001579, Aco001582, Aco001585, Aco001586, Aco001588,
Aco001589, Aco001592, Aco001594, Aco001595, Aco001597, Aco001601, Aco001602, Aco001603, Aco001604, Aco001606, Aco001607, Aco001611, Aco001614, Aco001615, Aco001616, Aco001621, Aco001628, Aco001630, Aco001631, Aco001632, Aco001636, Aco001637, Aco001638, Aco001639, Aco001640,
Aco001642, Aco001643, Aco001645, Aco001648, Aco001652, Aco001658, Aco001659, Aco001660, Aco001663, Aco001665, Aco001667, Aco001669, Aco001670, Aco001672, Aco001673, Aco001674, Aco001676, Aco001677, Aco001681, Aco001682, Aco001684, Aco001686, Aco001687, Aco001692, Aco001693,
Aco001697, Aco001699, Aco001700, Aco001701, Aco001702, Aco001705, Aco001709, Aco001710, Aco001714, Aco001715, Aco001717, Aco001718, Aco001719, Aco001720, Aco001723, Aco001725, Aco001733, Aco001734, Aco001737, Aco001739, Aco001742, Aco001744, Aco001745, Aco001746, Aco001747,
Aco001748, Aco001749, Aco001751, Aco001752, Aco001754, Aco001756, Aco001758, Aco001759, Aco001760, Aco001766, Aco001767, Aco001768, Aco001769, Aco001773, Aco001774, Aco001777, Aco001778, Aco001779, Aco001780, Aco001781, Aco001786, Aco001787, Aco001788, Aco001790, Aco001794,
Aco001797, Aco001798, Aco001802, Aco001803, Aco001805, Aco001806, Aco001808, Aco001814, Aco001815, Aco001817, Aco001819, Aco001820, Aco001823, Aco001828, Aco001830, Aco001832, Aco001833, Aco001836, Aco001837, Aco001838, Aco001839, Aco001841, Aco001842, Aco001843, Aco001846,
Aco001848, Aco001849, Aco001850, Aco001851, Aco001853, Aco001854, Aco001856, Aco001858, Aco001859, Aco001860, Aco001861, Aco001864, Aco001866, Aco001867, Aco001868, Aco001870, Aco001871, Aco001874, Aco001876, Aco001878, Aco001879, Aco001882, Aco001884, Aco001886, Aco001889,
Aco001891, Aco001892, Aco001893, Aco001894, Aco001897, Aco001898, Aco001900, Aco001901, Aco001902, Aco001903, Aco001904, Aco001907, Aco001910, Aco001911, Aco001912, Aco001915, Aco001917, Aco001921, Aco001922, Aco001924, Aco001925, Aco001926, Aco001932, Aco001934, Aco001935,
Aco001939, Aco001940, Aco001941, Aco001945, Aco001950, Aco001951, Aco001954, Aco001955, Aco001957, Aco001958, Aco001960, Aco001961, Aco001962, Aco001964, Aco001965, Aco001969, Aco001971, Aco001973, Aco001974, Aco001975, Aco001976, Aco001977, Aco001978, Aco001980, Aco001983,
Aco001986, Aco001988, Aco001991, Aco001992, Aco001995, Aco001996, Aco002004, Aco002006, Aco002008, Aco002014, Aco002015, Aco002037, Aco002040, Aco002042, Aco002044, Aco002050, Aco002052, Aco002054, Aco002059, Aco002061, Aco002063, Aco002065, Aco002066, Aco002068, Aco002074,
Aco002075, Aco002076, Aco002077, Aco002078, Aco002079, Aco002082, Aco002087, Aco002100, Aco002101, Aco002103, Aco002104, Aco002107, Aco002108, Aco002109, Aco002111, Aco002112, Aco002115, Aco002117, Aco002120, Aco002121, Aco002122, Aco002123, Aco002127, Aco002128, Aco002130,
Aco002131, Aco002132, Aco002134, Aco002135, Aco002136, Aco002140, Aco002141, Aco002142, Aco002143, Aco002144, Aco002145, Aco002147, Aco002148, Aco002151, Aco002152, Aco002153, Aco002158, Aco002159, Aco002161, Aco002163, Aco002164, Aco002165, Aco002167, Aco002168, Aco002169,
Aco002170, Aco002174, Aco002177, Aco002178, Aco002182, Aco002183, Aco002186, Aco002188, Aco002191, Aco002192, Aco002193, Aco002194, Aco002196, Aco002197, Aco002198, Aco002199, Aco002200, Aco002201, Aco002202, Aco002203, Aco002204, Aco002209, Aco002211, Aco002212, Aco002213,
Aco002214, Aco002215, Aco002216, Aco002217, Aco002218, Aco002219, Aco002220, Aco002221, Aco002222, Aco002224, Aco002225, Aco002226, Aco002227, Aco002229, Aco002230, Aco002231, Aco002232, Aco002233, Aco002237, Aco002239, Aco002242, Aco002245, Aco002246, Aco002247, Aco002248,
Aco002254, Aco002255, Aco002256, Aco002258, Aco002259, Aco002262, Aco002263, Aco002269, Aco002274, Aco002276, Aco002277, Aco002278, Aco002280, Aco002281, Aco002285, Aco002286, Aco002287, Aco002288, Aco002289, Aco002290, Aco002291, Aco002293, Aco002294, Aco002295, Aco002300,
Aco002302, Aco002304, Aco002309, Aco002311, Aco002314, Aco002315, Aco002317, Aco002323, Aco002324, Aco002326, Aco002328, Aco002329, Aco002330, Aco002332, Aco002334, Aco002336, Aco002340, Aco002342, Aco002344, Aco002346, Aco002352, Aco002354, Aco002355, Aco002358, Aco002359,
Aco002361, Aco002362, Aco002363, Aco002364, Aco002365, Aco002367, Aco002368, Aco002369, Aco002370, Aco002371, Aco002372, Aco002374, Aco002375, Aco002376, Aco002378, Aco002381, Aco002382, Aco002383, Aco002384, Aco002385, Aco002389, Aco002390, Aco002392, Aco002393, Aco002394,
Aco002395, Aco002396, Aco002398, Aco002400, Aco002401, Aco002402, Aco002403, Aco002406, Aco002407, Aco002408, Aco002414, Aco002415, Aco002416, Aco002418, Aco002419, Aco002422, Aco002423, Aco002424, Aco002425, Aco002426, Aco002427, Aco002429, Aco002434, Aco002438, Aco002440,
Aco002442, Aco002444, Aco002445, Aco002447, Aco002448, Aco002453, Aco002455, Aco002457, Aco002460, Aco002461, Aco002462, Aco002463, Aco002464, Aco002466, Aco002468, Aco002470, Aco002474, Aco002475, Aco002477, Aco002481, Aco002484, Aco002485, Aco002488, Aco002491, Aco002492,
Aco002493, Aco002494, Aco002496, Aco002499, Aco002501, Aco002502, Aco002503, Aco002506, Aco002511, Aco002512, Aco002514, Aco002517, Aco002519, Aco002520, Aco002523, Aco002525, Aco002526, Aco002527, Aco002529, Aco002531, Aco002532, Aco002536, Aco002537, Aco002538, Aco002541,
Aco002542, Aco002546, Aco002547, Aco002548, Aco002550, Aco002551, Aco002552, Aco002553, Aco002554, Aco002555, Aco002556, Aco002557, Aco002559, Aco002561, Aco002562, Aco002564, Aco002566, Aco002567, Aco002570, Aco002571, Aco002572, Aco002573, Aco002574, Aco002575, Aco002577,
Aco002581, Aco002582, Aco002592, Aco002593, Aco002600, Aco002601, Aco002605, Aco002609, Aco002610, Aco002612, Aco002614, Aco002619, Aco002623, Aco002624, Aco002626, Aco002627, Aco002630, Aco002633, Aco002634, Aco002635, Aco002636, Aco002638, Aco002639, Aco002643, Aco002644,
Aco002647, Aco002650, Aco002655, Aco002667, Aco002668, Aco002670, Aco002674, Aco002676, Aco002679, Aco002681, Aco002684, Aco002686, Aco002688, Aco002689, Aco002690, Aco002691, Aco002692, Aco002693, Aco002698, Aco002700, Aco002701, Aco002702, Aco002704, Aco002708, Aco002710,
Aco002711, Aco002712, Aco002713, Aco002722, Aco002724, Aco002725, Aco002727, Aco002729, Aco002732, Aco002738, Aco002744, Aco002745, Aco002746, Aco002748, Aco002750, Aco002752, Aco002753, Aco002756, Aco002757, Aco002759, Aco002760, Aco002764, Aco002765, Aco002766, Aco002767,
Aco002768, Aco002769, Aco002770, Aco002778, Aco002779, Aco002780, Aco002788, Aco002789, Aco002790, Aco002794, Aco002796, Aco002800, Aco002802, Aco002803, Aco002804, Aco002808, Aco002812, Aco002814, Aco002815, Aco002818, Aco002822, Aco002823, Aco002826, Aco002827, Aco002830,
Aco002831, Aco002833, Aco002834, Aco002835, Aco002836, Aco002837, Aco002841, Aco002842, Aco002843, Aco002845, Aco002846, Aco002848, Aco002850, Aco002851, Aco002857, Aco002859, Aco002862, Aco002863, Aco002867, Aco002868, Aco002869, Aco002871, Aco002874, Aco002875, Aco002876,
Aco002880, Aco002883, Aco002888, Aco002889, Aco002890, Aco002893, Aco002898, Aco002900, Aco002901, Aco002903, Aco002904, Aco002906, Aco002907, Aco002908, Aco002911, Aco002912, Aco002914, Aco002915, Aco002917, Aco002920, Aco002922, Aco002929, Aco002930, Aco002931, Aco002932,
Aco002933, Aco002935, Aco002942, Aco002943, Aco002946, Aco002947, Aco002948, Aco002949, Aco002955, Aco002957, Aco002960, Aco002961, Aco002970, Aco002971, Aco002973, Aco002974, Aco002977, Aco002978, Aco002979, Aco002982, Aco002983, Aco002985, Aco002989, Aco002991, Aco002994,
Aco002999, Aco003004, Aco003006, Aco003008, Aco003009, Aco003017, Aco003018, Aco003020, Aco003021, Aco003023, Aco003029, Aco003030, Aco003039, Aco003042, Aco003044, Aco003045, Aco003050, Aco003051, Aco003057, Aco003058, Aco003060, Aco003061, Aco003062, Aco003072, Aco003073,
Aco003074, Aco003075, Aco003076, Aco003077, Aco003078, Aco003079, Aco003081, Aco003082, Aco003083, Aco003084, Aco003085, Aco003086, Aco003087, Aco003088, Aco003090, Aco003091, Aco003092, Aco003093, Aco003095, Aco003096, Aco003098, Aco003099, Aco003100, Aco003101, Aco003102,
Aco003103, Aco003104, Aco003106, Aco003107, Aco003112, Aco003118, Aco003119, Aco003120, Aco003123, Aco003125, Aco003126, Aco003128, Aco003129, Aco003132, Aco003137, Aco003139, Aco003141, Aco003142, Aco003146, Aco003149, Aco003151, Aco003152, Aco003155, Aco003157, Aco003158,
Aco003159, Aco003161, Aco003162, Aco003163, Aco003165, Aco003168, Aco003172, Aco003175, Aco003176, Aco003180, Aco003183, Aco003185, Aco003189, Aco003192, Aco003195, Aco003198, Aco003199, Aco003200, Aco003201, Aco003203, Aco003204, Aco003207, Aco003210, Aco003211, Aco003213,
Aco003215, Aco003217, Aco003219, Aco003222, Aco003223, Aco003224, Aco003225, Aco003229, Aco003232, Aco003235, Aco003236, Aco003240, Aco003241, Aco003243, Aco003244, Aco003245, Aco003248, Aco003249, Aco003250, Aco003252, Aco003255, Aco003256, Aco003257, Aco003258, Aco003259,
Aco003260, Aco003261, Aco003262, Aco003264, Aco003268, Aco003269, Aco003270, Aco003271, Aco003273, Aco003274, Aco003275, Aco003276, Aco003277, Aco003279, Aco003280, Aco003282, Aco003289, Aco003291, Aco003292, Aco003293, Aco003294, Aco003297, Aco003299, Aco003300, Aco003302,
Aco003304, Aco003305, Aco003309, Aco003311, Aco003316, Aco003317, Aco003318, Aco003324, Aco003326, Aco003334, Aco003337, Aco003342, Aco003343, Aco003346, Aco003348, Aco003350, Aco003351, Aco003353, Aco003354, Aco003356, Aco003357, Aco003358, Aco003363, Aco003364, Aco003366,
Aco003370, Aco003371, Aco003373, Aco003376, Aco003377, Aco003378, Aco003379, Aco003380, Aco003383, Aco003385, Aco003396, Aco003397, Aco003398, Aco003400, Aco003402, Aco003404, Aco003405, Aco003410, Aco003412, Aco003414, Aco003415, Aco003416, Aco003417, Aco003418, Aco003421,
Aco003422, Aco003424, Aco003429, Aco003430, Aco003432, Aco003433, Aco003436, Aco003438, Aco003439, Aco003440, Aco003442, Aco003443, Aco003444, Aco003445, Aco003446, Aco003447, Aco003449, Aco003450, Aco003451, Aco003452, Aco003453, Aco003460, Aco003461, Aco003462, Aco003464,
Aco003465, Aco003466, Aco003467, Aco003468, Aco003469, Aco003473, Aco003475, Aco003476, Aco003480, Aco003481, Aco003484, Aco003485, Aco003486, Aco003487, Aco003488, Aco003489, Aco003490, Aco003491, Aco003492, Aco003493, Aco003494, Aco003497, Aco003498, Aco003500, Aco003504,
Aco003505, Aco003507, Aco003508, Aco003509, Aco003512, Aco003514, Aco003515, Aco003516, Aco003517, Aco003518, Aco003523, Aco003524, Aco003526, Aco003527, Aco003529, Aco003534, Aco003539, Aco003540, Aco003541, Aco003543, Aco003544, Aco003547, Aco003552, Aco003555, Aco003556,
Aco003560, Aco003567, Aco003569, Aco003571, Aco003572, Aco003579, Aco003583, Aco003585, Aco003586, Aco003587, Aco003590, Aco003594, Aco003600, Aco003602, Aco003603, Aco003605, Aco003606, Aco003611, Aco003613, Aco003614, Aco003615, Aco003619, Aco003620, Aco003621, Aco003622,
Aco003623, Aco003625, Aco003626, Aco003627, Aco003628, Aco003629, Aco003630, Aco003631, Aco003632, Aco003635, Aco003636, Aco003639, Aco003640, Aco003645, Aco003646, Aco003650, Aco003651, Aco003653, Aco003654, Aco003656, Aco003657, Aco003662, Aco003663, Aco003668, Aco003672,
Aco003673, Aco003674, Aco003675, Aco003677, Aco003678, Aco003681, Aco003682, Aco003684, Aco003686, Aco003687, Aco003689, Aco003690, Aco003691, Aco003695, Aco003696, Aco003698, Aco003701, Aco003704, Aco003707, Aco003708, Aco003710, Aco003712, Aco003719, Aco003720, Aco003723,
Aco003728, Aco003729, Aco003730, Aco003731, Aco003732, Aco003735, Aco003737, Aco003738, Aco003739, Aco003743, Aco003745, Aco003748, Aco003753, Aco003754, Aco003757, Aco003758, Aco003759, Aco003761, Aco003774, Aco003777, Aco003778, Aco003781, Aco003783, Aco003784, Aco003785,
Aco003786, Aco003787, Aco003789, Aco003790, Aco003794, Aco003799, Aco003801, Aco003802, Aco003804, Aco003805, Aco003807, Aco003808, Aco003809, Aco003814, Aco003815, Aco003816, Aco003817, Aco003818, Aco003824, Aco003825, Aco003827, Aco003829, Aco003830, Aco003832, Aco003833,
Aco003835, Aco003836, Aco003839, Aco003841, Aco003845, Aco003847, Aco003848, Aco003850, Aco003851, Aco003852, Aco003854, Aco003855, Aco003856, Aco003859, Aco003860, Aco003861, Aco003863, Aco003864, Aco003865, Aco003869, Aco003874, Aco003875, Aco003878, Aco003881, Aco003884,
Aco003892, Aco003893, Aco003894, Aco003895, Aco003896, Aco003900, Aco003902, Aco003903, Aco003904, Aco003907, Aco003908, Aco003909, Aco003910, Aco003913, Aco003915, Aco003919, Aco003920, Aco003921, Aco003923, Aco003926, Aco003927, Aco003928, Aco003929, Aco003931, Aco003933,
Aco003934, Aco003936, Aco003939, Aco003941, Aco003943, Aco003945, Aco003947, Aco003949, Aco003951, Aco003952, Aco003954, Aco003958, Aco003960, Aco003963, Aco003966, Aco003968, Aco003971, Aco003973, Aco003977, Aco003978, Aco003981, Aco003982, Aco003985, Aco003986, Aco003989,
Aco003990, Aco003993, Aco003996, Aco003997, Aco004000, Aco004003, Aco004004, Aco004005, Aco004007, Aco004008, Aco004014, Aco004015, Aco004016, Aco004017, Aco004018, Aco004020, Aco004021, Aco004022, Aco004023, Aco004024, Aco004025, Aco004026, Aco004027, Aco004028, Aco004030,
Aco004031, Aco004033, Aco004035, Aco004037, Aco004040, Aco004042, Aco004043, Aco004045, Aco004048, Aco004049, Aco004050, Aco004052, Aco004054, Aco004056, Aco004057, Aco004060, Aco004062, Aco004063, Aco004064, Aco004065, Aco004066, Aco004067, Aco004068, Aco004069, Aco004071,
Aco004074, Aco004075, Aco004080, Aco004083, Aco004084, Aco004085, Aco004086, Aco004087, Aco004089, Aco004090, Aco004093, Aco004096, Aco004103, Aco004106, Aco004107, Aco004108, Aco004109, Aco004112, Aco004114, Aco004115, Aco004120, Aco004121, Aco004123, Aco004124, Aco004128,
Aco004131, Aco004135, Aco004136, Aco004137, Aco004138, Aco004142, Aco004143, Aco004144, Aco004145, Aco004146, Aco004156, Aco004158, Aco004162, Aco004164, Aco004165, Aco004174, Aco004179, Aco004183, Aco004184, Aco004186, Aco004189, Aco004190, Aco004191, Aco004192, Aco004193,
Aco004194, Aco004195, Aco004196, Aco004197, Aco004200, Aco004204, Aco004216, Aco004217, Aco004221, Aco004223, Aco004225, Aco004226, Aco004228, Aco004229, Aco004231, Aco004234, Aco004237, Aco004238, Aco004240, Aco004245, Aco004246, Aco004247, Aco004248, Aco004250, Aco004251,
Aco004252, Aco004254, Aco004255, Aco004257, Aco004258, Aco004259, Aco004260, Aco004261, Aco004263, Aco004264, Aco004268, Aco004269, Aco004270, Aco004274, Aco004275, Aco004278, Aco004281, Aco004282, Aco004283, Aco004284, Aco004285, Aco004286, Aco004288, Aco004290, Aco004293,
Aco004297, Aco004298, Aco004304, Aco004308, Aco004309, Aco004310, Aco004312, Aco004313, Aco004315, Aco004316, Aco004318, Aco004319, Aco004320, Aco004322, Aco004323, Aco004325, Aco004326, Aco004327, Aco004328, Aco004329, Aco004332, Aco004334, Aco004335, Aco004336, Aco004338,
Aco004342, Aco004345, Aco004346, Aco004350, Aco004354, Aco004355, Aco004365, Aco004366, Aco004368, Aco004369, Aco004371, Aco004372, Aco004375, Aco004376, Aco004377, Aco004379, Aco004380, Aco004381, Aco004391, Aco004392, Aco004393, Aco004394, Aco004395, Aco004396, Aco004403,
Aco004404, Aco004406, Aco004407, Aco004408, Aco004410, Aco004411, Aco004412, Aco004413, Aco004416, Aco004417, Aco004419, Aco004420, Aco004428, Aco004429, Aco004431, Aco004432, Aco004433, Aco004435, Aco004436, Aco004440, Aco004441, Aco004442, Aco004445, Aco004446, Aco004447,
Aco004450, Aco004451, Aco004455, Aco004456, Aco004457, Aco004460, Aco004461, Aco004463, Aco004467, Aco004471, Aco004476, Aco004479, Aco004481, Aco004482, Aco004485, Aco004487, Aco004490, Aco004495, Aco004496, Aco004497, Aco004498, Aco004499, Aco004502, Aco004503, Aco004506,
Aco004511, Aco004512, Aco004513, Aco004514, Aco004516, Aco004518, Aco004520, Aco004522, Aco004529, Aco004532, Aco004537, Aco004538, Aco004543, Aco004545, Aco004546, Aco004547, Aco004549, Aco004550, Aco004552, Aco004553, Aco004555, Aco004557, Aco004559, Aco004560, Aco004562,
Aco004564, Aco004565, Aco004566, Aco004569, Aco004570, Aco004571, Aco004572, Aco004573, Aco004574, Aco004575, Aco004576, Aco004577, Aco004578, Aco004579, Aco004580, Aco004581, Aco004583, Aco004584, Aco004586, Aco004588, Aco004591, Aco004592, Aco004594, Aco004596, Aco004600,
Aco004602, Aco004606, Aco004607, Aco004611, Aco004612, Aco004615, Aco004617, Aco004618, Aco004620, Aco004621, Aco004622, Aco004623, Aco004624, Aco004626, Aco004627, Aco004629, Aco004630, Aco004631, Aco004632, Aco004634, Aco004635, Aco004636, Aco004637, Aco004638, Aco004640,
Aco004641, Aco004642, Aco004643, Aco004645, Aco004646, Aco004647, Aco004653, Aco004654, Aco004655, Aco004656, Aco004659, Aco004660, Aco004662, Aco004664, Aco004665, Aco004668, Aco004672, Aco004674, Aco004675, Aco004676, Aco004677, Aco004679, Aco004680, Aco004681, Aco004682,
Aco004684, Aco004686, Aco004687, Aco004690, Aco004691, Aco004693, Aco004694, Aco004695, Aco004696, Aco004698, Aco004701, Aco004702, Aco004703, Aco004704, Aco004705, Aco004707, Aco004708, Aco004709, Aco004711, Aco004712, Aco004715, Aco004718, Aco004719, Aco004722, Aco004737,
Aco004750, Aco004751, Aco004752, Aco004755, Aco004758, Aco004759, Aco004761, Aco004762, Aco004764, Aco004766, Aco004769, Aco004770, Aco004771, Aco004772, Aco004774, Aco004775, Aco004780, Aco004781, Aco004782, Aco004785, Aco004786, Aco004787, Aco004790, Aco004791, Aco004793,
Aco004794, Aco004798, Aco004799, Aco004800, Aco004801, Aco004802, Aco004803, Aco004805, Aco004806, Aco004808, Aco004809, Aco004810, Aco004811, Aco004816, Aco004817, Aco004818, Aco004819, Aco004820, Aco004823, Aco004824, Aco004825, Aco004826, Aco004829, Aco004833, Aco004835,
Aco004836, Aco004838, Aco004839, Aco004840, Aco004842, Aco004843, Aco004844, Aco004847, Aco004848, Aco004851, Aco004853, Aco004854, Aco004855, Aco004856, Aco004857, Aco004859, Aco004860, Aco004863, Aco004864, Aco004866, Aco004868, Aco004869, Aco004871, Aco004874, Aco004875,
Aco004876, Aco004877, Aco004880, Aco004881, Aco004882, Aco004884, Aco004887, Aco004889, Aco004893, Aco004894, Aco004895, Aco004897, Aco004899, Aco004901, Aco004903, Aco004905, Aco004906, Aco004908, Aco004909, Aco004911, Aco004913, Aco004915, Aco004916, Aco004920, Aco004921,
Aco004924, Aco004925, Aco004926, Aco004927, Aco004928, Aco004929, Aco004932, Aco004935, Aco004939, Aco004940, Aco004945, Aco004947, Aco004949, Aco004951, Aco004957, Aco004961, Aco004962, Aco004963, Aco004964, Aco004965, Aco004966, Aco004968, Aco004970, Aco004971, Aco004972,
Aco004974, Aco004977, Aco004978, Aco004982, Aco004986, Aco004989, Aco004991, Aco004993, Aco004994, Aco004996, Aco005001, Aco005003, Aco005006, Aco005009, Aco005010, Aco005013, Aco005015, Aco005017, Aco005019, Aco005022, Aco005023, Aco005027, Aco005029, Aco005030, Aco005036,
Aco005037, Aco005040, Aco005042, Aco005043, Aco005044, Aco005045, Aco005048, Aco005051, Aco005055, Aco005056, Aco005057, Aco005058, Aco005062, Aco005064, Aco005065, Aco005069, Aco005070, Aco005078, Aco005079, Aco005080, Aco005082, Aco005084, Aco005085, Aco005086, Aco005088,
Aco005089, Aco005090, Aco005092, Aco005093, Aco005094, Aco005095, Aco005096, Aco005097, Aco005099, Aco005100, Aco005102, Aco005103, Aco005104, Aco005106, Aco005109, Aco005111, Aco005115, Aco005118, Aco005119, Aco005120, Aco005121, Aco005123, Aco005124, Aco005127, Aco005128,
Aco005129, Aco005133, Aco005135, Aco005137, Aco005138, Aco005139, Aco005140, Aco005141, Aco005142, Aco005145, Aco005146, Aco005147, Aco005148, Aco005150, Aco005151, Aco005155, Aco005156, Aco005157, Aco005159, Aco005160, Aco005161, Aco005162, Aco005163, Aco005166, Aco005170,
Aco005173, Aco005174, Aco005176, Aco005177, Aco005178, Aco005179, Aco005181, Aco005182, Aco005184, Aco005185, Aco005187, Aco005188, Aco005191, Aco005192, Aco005194, Aco005195, Aco005196, Aco005198, Aco005199, Aco005200, Aco005201, Aco005202, Aco005205, Aco005206, Aco005207,
Aco005208, Aco005209, Aco005210, Aco005212, Aco005215, Aco005216, Aco005218, Aco005220, Aco005224, Aco005225, Aco005230, Aco005232, Aco005233, Aco005234, Aco005235, Aco005242, Aco005246, Aco005251, Aco005253, Aco005254, Aco005255, Aco005257, Aco005258, Aco005260, Aco005261
